One subsystem of 16bestgem Fistulifera solaris, a genome-scale metabolic model of Fistulifera solaris: 3 reactions and 4 genes.

reaction | equation | compartment | EC | gene rule | PMID
RXN-12753 | NADH + H2O → (S)-NADHX | cytosol | - | - | -
RXN-12754 | NADH + H2O → (R)-NADHX | cytosol | - | - | -
(6R)-6beta-hydroxy-1,4,5,6-tetrahydronicotinamide-adenine-dinucleotide 6-epimerase | (R)-NADHX → (S)-NADHX | cytosol | - | (FisN_23Lh172 and FisN_23Hh172) or (FisN_11Hu027 and FisN_11Hu025) | -

Genes: FisN_23Lh172, FisN_23Hh172, FisN_11Hu027, FisN_11Hu025

Subsystem: NADH repair (prokaryotes)